One subsystem of Gut microbiome atlas model msp_1890, a genome-scale metabolic model of unclassified Anaeroplasmataceae (metagenomic species pangenome msp_1890): 6 reactions.
The model file names no subsystems; reactions are grouped by the subsystem or pathway that their identifiers have in BiGG, VMH, KEGG or MetaCyc, so a group may be only a fragment of its pathway.

reaction | equation | compartment | EC | gene rule | PMID
ATP:pantothenate 4'-phosphotransferase | ATP + Pantetheine => ADP + Phosphopantetheine | cytosol | 2.7.1.33, 2.7.1.34 | - | -
ATP:pantetheine-4'-phosphate adenylyltransferase | ATP + Phosphopantetheine <=> PPi + Dephospho-CoA | cytosol | 2.7.7.3 | - | -
ATP:dephospho-CoA 3'-phosphotransferase | ATP + Dephospho-CoA => ADP + CoA | cytosol | 2.7.1.24 | - | -
ATP:pantothenate 4'-phosphotransferase | ATP + N-Pantothenoylcysteine <=> ADP + (R)-4'-Phosphopantothenoyl-L-cysteine | cytosol | 2.7.1.33 | - | -
N-[(R)-4'-Phosphopantothenoyl]-L-cysteine carboxy-lyase | H+ + (R)-4'-Phosphopantothenoyl-L-cysteine => CO2 + Phosphopantetheine | cytosol | 4.1.1.36 | - | -
ATP:pantothenate 4'-phosphotransferase | ATP + PAN => ADP + 4-phosphopantothenate | cytosol | 2.7.1.33 | - | -

Subsystem: Pantothenate and CoA biosynthesis